Gut microbiome atlas model msp_0406: Exchange and demand reactions
Organism: unclassified Veillonellaceae (metagenomic species pangenome msp_0406)
141 reactions.

Boundary reactions, boundary, both ways: Cl-; Cu2+; Mg; Ca2+; H2O; H2; Fe2+; fe3; L-Alanine; L-Arginine; L-Asparagine; L-Aspartate; L-Cysteine; L-Glutamate; L-Glutamine; L-Histidine; L-Isoleucine; L-Leucine; L-Lysine; L-Methionine; L-Phenylalanine; L-Threonine; L-Tryptophan; L-Tyrosine; L-Valine; Glycine; L-Proline; Mn2+; Co2+; Folate; H+; Zn2+; L-Serine.

Boundary reactions, boundary, closed by default: Sulfate; Nitrite; O2; H2S; Amylotriose; BIOT; Cytidine; Cytosine; D-Alanine; Deoxyguanosine; Deoxyinosine; Deoxyuridine; GLUM; Glycerol; GSH; Guanine; Homocysteine; L-Inositol; Ornithine; PPi; XAN; 5'-Deoxyadenosine; Calomide; Cbl; Citrate; Cys-Gly; Dulcose; Glycolaldehyde; Maltohexaose; Methanol; N-Acetyl-D-glucosamine; PM; Putrescine; Salicin; Sorbitol; Spermidine; Taurine; Thiamin; TRHL; Ursin; Oxidized glutathione; Adenine; Nicotinamide; 4-Hydroxybenzoate; D-Glutamate; Nitrate; N-Acetyl-D-mannosamine; Siroheme; Menaquinone 7; 2-Demethylmenaquinone 8; Menaquinone 8; Ubiquinone-8; ABEE; Nicotinamide ribonucleotide; 1,2-Diacyl-sn-glycerol dioctadecanoyl; Oxalate; L-Fucose; Amylose; Melitose; H2O2; NO; Sulfite.

Boundary reactions, boundary, leaves the system: NH3; Biomass; Butyrate; D-Lactate; Ethanol; Formate; L-Lactate; Propionate; CO2; Acetate; Succinate; (S,S)-2,3-Butanediol; Acetaldehyde; Acetoacetate; Formaldehyde; Fumarate; indol; Isovaleric acid.

Boundary reactions, boundary, enters the system: Phosphate; D-Glucose; Adenosine; AMP; Deoxyadenosine; Deoxycytidine; D-Ribose; Heme; HYXN; Inosine; LACT; L-Arabinose; Maltose; Niacin; Pyridoxal; Riboflavin; Sucrose; Thymidine; Thyminose; Uracil; Uridine; PAN; D-Fructose; D-Mannose; beta D-Galactose; Starch; Melibiose; N2.